Glutathione biosynthesis in Microbulbifer marinus

Class: Sulfur metabolism. Proteins placed by automatic annotation (unreviewed entries).

Sub-pathway: glutathione from L-cysteine and L-glutamate
Step 1 of 2: glutamate--cysteine ligase (EC 6.3.2.2). Genes: gshA (SAMN05216562_2018, A0A1H3YW35)
  L-cysteine + L-glutamate + ATP = gamma-L-glutamyl-L-cysteine + ADP + phosphate + H(+) [RHEA:13285]
Step 2 of 2: glutathione synthase (EC 6.3.2.3). Genes: gshB (SAMN05216562_2365, A0A1H3ZF18)
  gamma-L-glutamyl-L-cysteine + glycine + ATP = glutathione + ADP + phosphate + H(+) [RHEA:13557]
